Organism: Rariglobus hedericola. Proteins placed by automatic annotation (unreviewed entries).

Sub-pathway: GMP from XMP (L-Gln route)
Step 1 of 1: GMP synthase (glutamine-hydrolyzing) (EC 6.3.5.2). Genes: guaA (FPL22_14320, A0A556QKV8)
  XMP + L-glutamine + ATP + H2O = GMP + L-glutamate + AMP + diphosphate + 2 H(+) [RHEA:11680]

Pathway: GMP biosynthesis (purine metabolism) in Rariglobus hedericola.
